Ubiquinone and other terpenoid-quinone biosynthesis - Paenibacillus vortex
KEGG pathway pvo00130
Organism: Paenibacillus vortex (Prokaryotes > Bacteria > Bacilli > Paenibacillus)
Projected from a reference pathway through KEGG orthologs, so not all of it need apply to this organism.
Class: Metabolism > Metabolism of cofactors and vitamins

Ubiquinone (UQ), also called coenzyme Q, and plastoquinone (PQ) are electron carriers in oxidative phosphorylation and photosynthesis, respectively. The quinoid nucleus of ubiquinone is derived from the shikimate pathway; 4-hydroxybenzoate is directly formed from chorismate in bacteria, while it can be formed from either chorismate or tyrosine in yeast. The following biosynthesis of terpenoid moiety involves reactions of prenylation, decarboxylation, and three hydroxylations alternating with three methylations. The order of these reactions are somewhat different between bacteria and yeast. Phylloquinone (vitamin K1), menaquinone (vitamin K2), and tocopherol (vitamin E) are fat-soluble vitamins. Phylloquinone is a compound present in all photosynthetic plants serving as a cofactor for photosystem I-mediated electron transport. Menaquinone is an obligatory component of the electron-transfer pathway in bacteria.

Menaquinone biosynthesis, futalosine pathway (module M00930, partly present)
(1) Chorismate => 3-[(1-Carboxyvinyl)oxy]benzoate. Chorismate <=> 3-[(1-Carboxyvinyl)oxy]benzoate + H2O (R10666, EC 4.2.1.151). Catalysed by chorismate dehydratase: PVOR_13529.
(2) 3-[(1-Carboxyvinyl)oxy]benzoate => 6-Amino-6-deoxyfutalosine. S-Adenosyl-L-methionine + 3-[(1-Carboxyvinyl)oxy]benzoate + H2O <=> 6-Amino-6-deoxyfutalosine + L-Methionine + HCO3- (R10667, EC 2.5.1.120). Catalysed by aminodeoxyfutalosine synthase: PVOR_29504.
(3) 6-Amino-6-deoxyfutalosine => Futalosine. Reaction R10695. No gene is listed for this step.
(4) Futalosine => Dehypoxanthine futalosine. Futalosine + H2O <=> Dehypoxanthine futalosine + Hypoxanthine (R08587, EC 3.2.2.26). Catalysed by futalosine hydrolase: PVOR_08980.
(5) Dehypoxanthine futalosine => Cyclic dehypoxanthine futalosine. Dehypoxanthine futalosine + S-Adenosyl-L-methionine <=> Cyclic dehypoxanthine futalosine + 5'-Deoxyadenosine + L-Methionine (R08588, EC 1.21.98.1). Catalysed by cyclic dehypoxanthinyl futalosine synthase: PVOR_27370.
(6) Cyclic dehypoxanthine futalosine => 1,4-Dihydroxy-6-naphthoate. Cyclic dehypoxanthine futalosine <=> 1,4-Dihydroxy-6-naphthoate + Glycerone (R08589, EC 4.1.99.29). Catalysed by 5,8-dihydroxy-2-naphthoate synthase: PVOR_08975.

Further reactions
Chorismate <=> Isochorismate (R01717, EC 5.4.4.2). Catalysed by isochorismate synthase: PVOR_24584.
4-Hydroxybenzoate + all-trans-Polyprenyl diphosphate => 4-Hydroxy-3-polyprenylbenzoate. all-trans-Polyprenyl diphosphate + 4-Hydroxybenzoate <=> 4-Hydroxy-3-polyprenylbenzoate + Diphosphate (R05000, EC 2.5.1.39). Catalysed by 4-hydroxybenzoate polyprenyltransferase: PVOR_05438, PVOR_13519.
2-Methoxy-6-all-trans-polyprenyl-1,4-benzoquinol => 5-Methoxy-2-methyl-3-(all-trans-polyprenyl)benzene-1,4-diol. S-Adenosyl-L-methionine + 2-Methoxy-6-all-trans-polyprenyl-1,4-benzoquinol <=> S-Adenosyl-L-homocysteine + 5-Methoxy-2-methyl-3-(all-trans-polyprenyl)benzene-1,4-diol (R09737, EC 2.1.1.201). Catalysed by demethylmenaquinone methyltransferase / 2-methoxy-6-polyprenyl-1,4-benzoquinol methylase: PVOR_13514.
Demethylmenaquinol => Menaquinol. Demethylmenaquinol + S-Adenosyl-L-methionine <=> Menaquinol + S-Adenosyl-L-homocysteine (R09736, EC 2.1.1.163). Catalysed by demethylmenaquinone methyltransferase / 2-methoxy-6-polyprenyl-1,4-benzoquinol methylase: PVOR_13514.
4-Hydroxy-3-polyprenylbenzoate => 2-Polyprenylphenol. 2-Polyprenylphenol + CO2 <=> 4-Hydroxy-3-polyprenylbenzoate (R04985, EC 4.1.1.98). Catalysed by 4-hydroxy-3-polyprenylbenzoate decarboxylase: PVOR_14234; flavin prenyltransferase: PVOR_13524.
Phylloquinone => Phylloquinol. Phylloquinone + NADH + H+ <=> Phylloquinol + NAD+ (R03816, EC 1.6.5.2). Catalysed by NAD(P)H dehydrogenase (quinone): PVOR_00335; NAD(P)H dehydrogenase (quinone): PVOR_26308.
Menaquinone => Menaquinol. Menaquinone + H+ + NADH <=> Menaquinol + NAD+ (R02964, EC 1.6.5.2). Catalysed by NAD(P)H dehydrogenase (quinone): PVOR_00335; NAD(P)H dehydrogenase (quinone): PVOR_26308.
2-Polyprenyl-6-methoxy-1,4-benzoquinone + S-Adenosyl-L-methionine <=> 2-Polyprenyl-3-methyl-6-methoxy-1,4-benzoquinone + S-Adenosyl-L-homocysteine (R08774). Catalysed by demethylmenaquinone methyltransferase / 2-methoxy-6-polyprenyl-1,4-benzoquinol methylase: PVOR_13514.
